EMBL GEMs Tenuibacillus multivorans CGMCC 1 3442: Glutamate metabolism
Organism: Tenuibacillus multivorans CGMCC 1 3442
4 reactions and 5 genes.
The model file names no subsystems; reactions are grouped by the subsystem or pathway that their identifiers have in BiGG, VMH, KEGG or MetaCyc, so a group may be only a fragment of its pathway.

1. Glutamine synthetase, EC 6.3.1.2
   ATP + L-Glutamate + Ammonium -> ADP + L-Glutamine + H+ + Phosphate  (cytosol)
   Genes: WP_093855593.1

2. Glutaminase, EC 6.3.5.5
   L-Glutamine + H2O -> L-Glutamate + Ammonium  (cytosol)
   Genes: WP_093855802.1

3. Glutamate dehydrogenase  NAD, EC 1.4.1.4
   L-Glutamate + H2O + Nicotinamide adenine dinucleotide -> 2-Oxoglutarate + H+ + Nicotinamide adenine dinucleotide - reduced + Ammonium  (cytosol)
   Genes: WP_093857106.1

4. Glutamate synthase (NADPH), EC 1.4.1.13
   2-Oxoglutarate + L-Glutamine + H+ + Nicotinamide adenine dinucleotide phosphate - reduced -> 2 L-Glutamate + Nicotinamide adenine dinucleotide phosphate  (cytosol)
   Genes: WP_093856913.1 and WP_093856914.1

Genes: WP_093855593.1, WP_093857106.1, WP_093855802.1, WP_093856913.1, WP_093856914.1